L-cysteine biosynthesis I

Organism: Catharanthus roseus
Source: CroseusCyc enzyme list, placed on PMN pathways by enzyme name (computationally predicted pathway/genome database)

Reactions in order:
1. L-serine + acetyl-CoA => O-acetyl-L-serine + coenzyme A (EC 2.3.1.30; SERINE-O-ACETTRAN-RXN)
   enzyme: serine acetyltransferase, encoded by CRO_121198, CRO_138495, CRO_134500
2. O-acetyl-L-serine + hydrogen sulfide => L-cysteine + acetate + H+ (EC 2.5.1.47; ACSERLY-RXN)
   enzyme: O-acetylserine sulfhydrylase, encoded by CRO_139666, CRO_126060, CRO_132845, CRO_138526, CRO_136798, CRO_107991, CRO_110638, CRO_134556

Genes (11): CRO_121198, CRO_138495, CRO_134500, CRO_139666, CRO_126060, CRO_132845, CRO_138526, CRO_136798, CRO_107991, CRO_110638, CRO_134556

Identifier: CYSTSYN-PWY
Pathway class: L-cysteine Biosynthesis
Linked pathways: L-cysteine -> L-methionine biosynthesis I; L-serine -> L-serine biosynthesis I
Evidence in the reference record: experimental

Summary (from the reference record of this pathway):
Cysteine biosynthesis represents the final step of sulfate assimilatory reduction and the sole entry point of reduced sulfur into an organic form in plants. Serine provides the amino acid backbone for cysteine synthesis which proceeds via the acetyl-activated intermediate O-acetylserine. Cysteine is not only a protein constituent, but a substrate for methionine biosynthesis, and a precursor for the synthesis of essential molecules such as glutathione, thiamine, biotin and coenzyme A. Both enzymes and the whole pathway occur in plastids, cytosol, and mitochondria. There are possible cross-talk and compensation of cysteine biosynthesis among the three subcellular locations[PMID 17293560]. Regulation mechanisms (reviewed in[PMID 16386330]): SAT activity limits the rate of cysteine formation. The cytosolic SAT isoforms are feedback inhibited by cysteine. In addition, SAT activity is regulated via the cysteine synthase complex (CSC) which consists of a dimmer of homotrimer SAT and a homodimer OAS-TL. By forming the complex, SAT becomes active whereas OAS-TL becomes inactive. When sulfide is in limited supply and OAS accumulates, it triggers the dissociation of the CSC complex. Thus SAT becomes inactive and consequently the consumption of serine and acetyl-CoA stops. The Arabidopsis genome contains five SAT genes and nine OAS-TL genes. SAT1, 3 and 5 are the predominantly expressed isoforms. The high Km of SAT2 and 4 suggests these two isoforms not likely important for cysteine biosynthesis in vivo[PMID 15579666]. OAS-TL A1, B and C are the three most expressed OAS-TL genes and the activities of the three isoforms have been characterized[PMID 10940562].
